UDP-alpha-D-xylose biosynthesis in Hymenobacter roseosalivarius DSM 11622

Class: Nucleotide-sugar biosynthesis. Proteins placed by automatic annotation (unreviewed entries).

Other members. Genes: SAMN00120144_0920 (A0A1W1V7N6)
